Organism: Flavobacterium aciduliphilum. Proteins placed by automatic annotation (unreviewed entries).

Sub-pathway: (R)-pantoate from 3-methyl-2-oxobutanoate
Step 1 of 2: 3-methyl-2-oxobutanoate hydroxymethyltransferase (EC 2.1.2.11). Genes: panB (CLV55_10164, A0A328YNE9)
  (6R)-5,10-methylene-5,6,7,8-tetrahydrofolate + 3-methyl-2-oxobutanoate + H2O = 2-dehydropantoate + (6S)-5,6,7,8-tetrahydrofolate [RHEA:11824]

Sub-pathway: beta-alanine from L-aspartate
Step 1 of 1: aspartate 1-decarboxylase (EC 4.1.1.11). Genes: panD (CLV55_105151, A0A328YEZ7)
  L-aspartate + H(+) = beta-alanine + CO2 [RHEA:19497]

Sub-pathway: (R)-pantothenate from (R)-pantoate and beta-alanine
Step 1 of 1: pantoate--beta-alanine ligase (AMP-forming) (EC 6.3.2.1). Genes: panC (CLV55_105150, A0A328YG43)
  (R)-pantoate + beta-alanine + ATP = (R)-pantothenate + AMP + diphosphate + H(+) [RHEA:10912]

Pathway: (R)-pantothenate biosynthesis (cofactor biosynthesis) in Flavobacterium aciduliphilum.
